Selenocysteinyl-tRNA(Sec) biosynthesis in Hyphomicrobium denitrificans ATCC 51888

Class: Aminoacyl-tRNA biosynthesis. Proteins placed by automatic annotation (unreviewed entries).

Sub-pathway: L-seryl-tRNA(Sec) from L-serine and tRNA(Sec)
Step 1 of 1: serine--tRNA ligase (EC 6.1.1.11). Genes: serS (Hden_1265, D8JWG4)
  tRNA(Sec) + L-serine + ATP = L-seryl-tRNA(Sec) + AMP + diphosphate + H(+) [RHEA:42580]
  tRNA(Ser) + L-serine + ATP = L-seryl-tRNA(Ser) + AMP + diphosphate + H(+) [RHEA:12292]
